Protein biosynthesis > ribosome biogenesis > small ribosomal subunit (SSU) > SSU proteome > component RPS20
Punica granatum, MapMan bin assignment (PLAZA 5.0)

Identifier: 17.1.3.1.22
Parent bin: Protein biosynthesis > ribosome biogenesis > small ribosomal subunit (SSU) > SSU proteome

Genes assigned to this bin (3):
- PGR142G2096
- PGR142G2751
- PGR142G3371
